Pathway: Caffeine metabolism - Bacillus rossius redtenbacheri
KEGG pathway bror00232
Organism: Bacillus rossius redtenbacheri (Eukaryotes > Animals > Insects > other Insecta)
Derived from the reference map by orthology, which does not show that the pathway is active here.
Class: Metabolism > Biosynthesis of other secondary metabolites

## Reactions
1-Methylxanthine => 1-Methyluric acid. 1-Methylxanthine + H2O + Oxygen <=> 1-Methyluric acid + Hydrogen peroxide (R07942, EC 1.17.3.2). Catalysed by xanthine dehydrogenase/oxidase: 134527771, 134528362, 134532557, ry (134541170), 134541171.
1,3,7-Trimethyluric acid => 3,6,8-Trimethylallantoin. 1,3,7-Trimethyluric acid + Oxygen + 2 H2O <=> 3,6,8-Trimethylallantoin + CO2 + Hydrogen peroxide (R07981, EC 1.7.3.3). Catalysed by urate oxidase: Uro (134546357).
1,7-Dimethylxanthine => 1,7-Dimethyluric acid. 1,7-Dimethylxanthine + Oxygen + H2O <=> 1,7-Dimethyluric acid + Hydrogen peroxide (R07977, EC 1.17.3.2). Catalysed by xanthine dehydrogenase/oxidase: 134527771, 134528362, 134532557, ry, 134541171.
Theobromine => 3,7-Dimethyluric acid. Theobromine + H2O + Oxygen <=> 3,7-Dimethyluric acid + Hydrogen peroxide (R07978, EC 1.17.3.2). Catalysed by xanthine dehydrogenase/oxidase: 134527771, 134528362, 134532557, ry, 134541171.
7-Methylxanthine => 7-Methyluric acid. 7-Methylxanthine + Oxygen + H2O <=> 7-Methyluric acid + Hydrogen peroxide (R07979, EC 1.17.3.2). Catalysed by xanthine dehydrogenase/oxidase: 134527771, 134528362, 134532557, ry, 134541171.
